Organism: Oceanobacillus zhaokaii. Proteins placed by automatic annotation (unreviewed entries).

Other members. Genes: CUC15_15865 (A0A345PJY7), CUC15_17680 (A0A345PKX8)

Pathway: butanoate metabolism (lipid metabolism) in Oceanobacillus zhaokaii.
